Organism: Tripterygium wilfordii. Proteins placed by automatic annotation (unreviewed entries).

Member: enoyl-CoA hydratase (EC 4.2.1.17); 3-hydroxybutyryl-CoA epimerase (EC 5.1.2.3); Delta(3)-Delta(2)-enoyl-CoA isomerase (EC 5.3.3.8). Genes: HS088_TW14G01159 (A0A7J7CSD1), HS088_TW09G01039 (A0A7J7D9E6), HS088_TW04G00530 (A0A7J7DQJ7), HS088_TW01G00101 (A0A7J7E174)
  a (3S)-3-hydroxyacyl-CoA = a (2E)-enoyl-CoA + H2O [RHEA:16105]
  a 4-saturated-(3S)-3-hydroxyacyl-CoA = a (3E)-enoyl-CoA + H2O [RHEA:20724]
  (3S)-3-hydroxybutanoyl-CoA = (3R)-3-hydroxybutanoyl-CoA [RHEA:21760]
  a (3E)-enoyl-CoA = a 4-saturated (2E)-enoyl-CoA [RHEA:45228]
  a (3Z)-enoyl-CoA = a 4-saturated (2E)-enoyl-CoA [RHEA:45900]
Other members. Genes: HS088_TW10G00188 (A0A7J7D4E7)

Pathway: fatty acid beta-oxidation (lipid metabolism) in Tripterygium wilfordii.
